Riboflavin biosynthesis in Companilactobacillus ginsenosidimutans

Class: Cofactor biosynthesis. Proteins placed by automatic annotation (unreviewed entries).

Sub-pathway: 2-hydroxy-3-oxobutyl phosphate from D-ribulose 5-phosphate
Step 1 of 1: 3,4-dihydroxy-2-butanone-4-phosphate synthase (EC 4.1.99.12); GTP cyclohydrolase II (EC 3.5.4.25). Genes: ribB (ABM34_10190, A0A0H4QMD8)
  D-ribulose 5-phosphate = (2S)-2-hydroxy-3-oxobutyl phosphate + formate + H(+) [RHEA:18457]
  GTP + 4 H2O = 2,5-diamino-6-hydroxy-4-(5-phosphoribosylamino)-pyrimidine + formate + 2 phosphate + 3 H(+) [RHEA:23704]

Sub-pathway: 5-amino-6-(D-ribitylamino)uracil from GTP
Step 2 of 4: diaminohydroxyphosphoribosylaminopyrimidine deaminase (EC 3.5.4.26); 5-amino-6-(5-phosphoribosylamino)uracil reductase (EC 1.1.1.193). Genes: ABM34_10180 (A0A0H4QKP0)
  2,5-diamino-6-hydroxy-4-(5-phosphoribosylamino)-pyrimidine + H2O + H(+) = 5-amino-6-(5-phospho-D-ribosylamino)uracil + NH4(+) [RHEA:21868]
  5-amino-6-(5-phospho-D-ribitylamino)uracil + NADP(+) = 5-amino-6-(5-phospho-D-ribosylamino)uracil + NADPH + H(+) [RHEA:17845]

Sub-pathway: riboflavin from 2-hydroxy-3-oxobutyl phosphate and 5-amino-6-(D-ribitylamino)uracil
Step 1 of 2: 6,7-dimethyl-8-ribityllumazine synthase (EC 2.5.1.78). Genes: ribH (ABM34_10195, A0A0H4QHH1)
  (2S)-2-hydroxy-3-oxobutyl phosphate + 5-amino-6-(D-ribitylamino)uracil = 6,7-dimethyl-8-(1-D-ribityl)lumazine + phosphate + 2 H2O + H(+) [RHEA:26152]
